Organism: Muriicola soli. Proteins placed by automatic annotation (unreviewed entries).

Member: glycine hydroxymethyltransferase (EC 2.1.2.1). Genes: glyA (EQY75_07280, A0A411EA60)
  (6R)-5,10-methylene-5,6,7,8-tetrahydrofolate + glycine + H2O = (6S)-5,6,7,8-tetrahydrofolate + L-serine [RHEA:15481]
Member: methylenetetrahydrofolate reductase (NADH) (EC 1.5.1.54); methylenetetrahydrofolate reductase [NAD(P)H] (EC 1.5.1.20). Genes: metF (EQY75_01765, A0A411E6Q4)
  (6S)-5-methyl-5,6,7,8-tetrahydrofolate + NAD(+) = (6R)-5,10-methylene-5,6,7,8-tetrahydrofolate + NADH + H(+) [RHEA:19821]
Member: formate--tetrahydrofolate ligase (EC 6.3.4.3). Genes: fhs (EQY75_01830, A0A411E6R4)
  (6S)-5,6,7,8-tetrahydrofolate + formate + ATP = (6R)-10-formyltetrahydrofolate + ADP + phosphate [RHEA:20221]
Member: methylenetetrahydrofolate dehydrogenase (NADP(+)) (EC 1.5.1.5); methenyltetrahydrofolate cyclohydrolase (EC 3.5.4.9). Genes: folD (EQY75_09955, A0A411EAR4)
  (6R)-5,10-methylene-5,6,7,8-tetrahydrofolate + NADP(+) = (6R)-5,10-methenyltetrahydrofolate + NADPH [RHEA:22812]
  (6R)-5,10-methenyltetrahydrofolate + H2O = (6R)-10-formyltetrahydrofolate + H(+) [RHEA:23700]

Pathway: tetrahydrofolate interconversion (one-carbon metabolism) in Muriicola soli.
